Pseudomonas hygromyciniae SDM007
================================

Carbohydrate-active enzymes of this genome, by CAZy family (locus or protein name [GenBank protein]).
Taxonomy ID: 2812000
Lineage: cellular organisms; Bacteria; Pseudomonadati; Pseudomonadota; Gammaproteobacteria; Pseudomonadales; Pseudomonadaceae; Pseudomonas
Glycoside Hydrolases (GH) in 31 proteins; GlycosylTransferases (GT) in 31 proteins; Polysaccharide Lyases (PL) in 2 proteins; Carbohydrate Esterases (CE) in 4 proteins; Carbohydrate-Binding Modules (CBM) in 5 proteins

GH3 (2): JTY93_18105 (NagZ) [QSB42345.1]; JTY93_06330 (BglX) [QSB40997.1]
GH13 (2): JTY93_05245 (TreC) [QSB40795.1]; JTY93_13400 (TreS) [QSB37406.1]
GH15 (1): JTY93_09855 [QSB41624.1]
GH17 (1): JTY93_07945 [QSB41286.1]
GH17+GT2 (1): JTY93_05670 [QSB40877.1]
GH19 (2): JTY93_20900 [QSB42366.1]; JTY93_11135 [QSB41847.1]
GH23 (3): JTY93_09125 [QSB41493.1]; JTY93_05265 (MltF) [QSB40799.1]; JTY93_18460 [QSB38245.1]
GH23+CBM50+CBM50 (1): JTY93_13975 [QSB37497.1]
GH24 (1): JTY93_18780 [QSB38303.1]
GH33 (1): JTY93_12400 [QSB42065.1]
GH39 (1): JTY93_09785 [QSB41611.1]
GH50 (1): JTY93_05980 (fragment) [QSB40934.1]
GH73 (1): JTY93_07480 (FlgJ) [QSB41201.1]
GH77 (1): JTY93_13335 (MalQ) [QSB37399.1]
GH102 (1): JTY93_25335 [QSB39438.1]
GH103 (2): JTY93_23230 [QSB39110.1]; JTY93_23265 (MltB) [QSB39116.1]
GH186 (2): JTY93_05470 [QSB40838.1]; JTY93_01680 [QSB40140.1]
GHnc (5): JTY93_28170 [QSB42444.1]; JTY93_01035 [QSB40023.1]; JTY93_16525 [QSB37912.1]; JTY93_19095 (MltG) [QSB38361.1]; JTY93_23260 [QSB39115.1]
GT2 (9): JTY93_01985 [QSB40197.1]; JTY93_13225 (ArnC) [QSB42195.1]; JTY93_00745 (PgaC) [QSB39967.1]; JTY93_09805 [QSB41615.1]; JTY93_02205 [QSB40239.1]; JTY93_08915 [QSB41458.1]; JTY93_01685 (MdoH) [QSB40141.1]; JTY93_13370 [QSB37401.1]; JTY93_21620 (Alg8) [QSB38817.1]
GT4 (6): JTY93_09020 [QSB41477.1]; JTY93_09790 [QSB41612.1]; JTY93_09775 [QSB41609.1]; JTY93_02155 [QSB40229.1]; JTY93_04520 [QSB40661.1]; JTY93_09780 [QSB41610.1]
GT9 (2): JTY93_02145 (WaaF) [QSB40227.1]; JTY93_02150 (WaaC) [QSB40228.1]
GT19 (1): JTY93_05790 (LpxB) [QSB40899.1]
GT28 (1): JTY93_21820 (MurG) [QSB38855.1]
GT30 (1): JTY93_02260 (WaaA) [QSB40250.1]
GT35 (1): JTY93_01570 [QSB40119.1]
GT51 (4): JTY93_03830 (MrcB) [QSB40537.1]; JTY93_25645 (MtgA) [QSB39498.1]; JTY93_01850 [QSB40174.1]; JTY93_02945 (PbpC) [QSB40377.1]
GT83 (1): JTY93_13240 (ArnT) [QSB42198.1]
GT104 (1): JTY93_09240 (EarP) [QSB41514.1]
GT119 (2): JTY93_21825 (FtsW) [QSB42376.1]; JTY93_23270 (RodA) [QSB42393.1]
GTnc (1): JTY93_13470 [QSB37415.1]
PL5 (1): JTY93_21650 [QSB38822.1]
PL7 (1): JTY93_25260 [QSB39423.1]
CE4 (1): JTY93_08565 (PuuE) [QSB41396.1]
CE4+GH153 (1): JTY93_00740 (PgaB) [QSB39966.1]
CE9 (1): JTY93_05300 (NagA) [QSB40805.1]
CE11 (1): JTY93_21790 [QSB38849.1]
CBM48+GH13 (1): JTY93_13395 (GlgB) [QSB37405.1]
CBM50 (3): JTY93_01245 (LysM) [QSB40060.1]; JTY93_05875 [QSB40913.1]; JTY93_02395 [QSB42221.1]